# Photosynthesis > photophosphorylation > photosystem II > assembly > LHCII-stabilizing factor  (SEP3)

Organism: Oryza sativa Kitaake
Source: MapMan bin assignment (PLAZA 5.0)

Genes assigned to this bin (1):
- OsKitaake02g021100

Identifier: 1.1.1.3.23
Parent bin: Photosynthesis > photophosphorylation > photosystem II > assembly
